Organism: Gallus gallus

Inferred computationally, by protein orthology, from the curated human pathway; names of forms and residue numbers follow that pathway's proteins.

Steps (the source gives no order):

1. Recruitment of additional gamma tubulin/ gamma TuRC to the centrosome
Reaction: gamma-tubulin complex + centrosome => Mature centrosomes enriched in gamma-TURC complexes
Compartment: cytosol
Where:
  gamma-tubulin complex = complex of NEDD1, MZT1, TUBGCP4, 6 gamma-TuSC, 2 MZT2B, TUBGCP5, TUBGCP6, NME7
  gamma-TuSC = complex of TUBGCP2, 2 TUBG1, TUBGCP3
  centrosome = complex of YWHAE, DCTN1-2, PCNT, PRKAR2B, HSP90AA1, PAFAH1B1, TUBB4B(1-445), DYNC1I2, NEK2, DCTN3, CEP192, CEP164, FGFR1OP (CEP43), CDK5RAP2, NEDD1, Ghost homologue of CNTRL, CEP250, ODF2, NDE1, DCTN2, FOPNL, CSNK1E, Ghost homologue of PRKACA, CEP290, Ghost homologue of TUBB, PLK4, CEP41, CCP110, CEP78, CEP135, CLASP1, CEP57, ACTR1A, Ghost homologue of CEP72, CDK1, CEP63, CETN2, CENPJ, TUBA1A, DYNC1H1, ALMS1, Ghost homologue of NINL, CSNK1D, PCM1, CEP131, DYL2, Ghost homologue of MAPRE1, Ghost homologue of PPP2R1A, YWHAG, CKAP5, CEP76, SDCCAG8, TUBG1, SFI1, HAUS complex, PLK1, AKAP9, LOC420480, TUBB4B(1-444), TUBA4A (TUB4A), CEP152, CEP70
  HAUS complex = complex of HAUS2, Ghost homologue of HAUS7, Ghost homologue of HAUS4, HAUS1, Ghost homologue of HAUS5, HAUS8, HAUS6, HAUS3
  Mature centrosomes enriched in gamma-TURC complexes = complex of gamma-tubulin complex, centrosome
References, PMID: 12221128, 15146056, 16313181, 16378099, 24807905, 16461362, 10444067, 17038541, 17178454

2. Recruitment of CDK11p58 to the centrosomes
Reaction: centrosome + CDK11p58 => Centrosomes containing recruited CDK11p58
Compartment: cytosol
Where:
  CDK11p58 = any of CDC2L1
  Centrosomes containing recruited CDK11p58 = complex of centrosome, CDK11p58
References, PMID: 16462731

3. Recruitment of Plk1 to centrosomes
Reaction: centrosome + PLK1 => Centrosome associated Plk1
Compartment: cytosol
Activated by: CDK11p58
Where:
  Centrosome associated Plk1 = complex of centrosome, PLK1
References, PMID: 17291761, 15458642, 17028580, 8991084, 15210710, 7790358, 17028581

Members (67): ACTR1A, AKAP9, ALMS1, CCP110, CDC2L1, CDK1, CDK5RAP2, CENPJ, CEP131, CEP135, CEP152, CEP164, CEP192, CEP250, CEP290, CEP41, CEP43, CEP57, CEP63, CEP70, CEP76, CEP78, CETN2, CKAP5, CLASP1, CSNK1D, CSNK1E, DCTN1, DCTN2, DCTN3, DYL2, DYNC1H1, DYNC1I2, FOPNL, HAUS1, HAUS2, HAUS3, HAUS6, HAUS8, HSP90AA1, LOC420480, MZT1, MZT2B, NDE1, NEDD1, NEK2, NME7, ODF2, PAFAH1B1, PCM1, PCNT, PLK1, PLK4, PRKAR2B, SDCCAG8, SFI1, TUB4A, TUBA1A, TUBB4B, TUBG1, TUBGCP2, TUBGCP3, TUBGCP4, TUBGCP5, TUBGCP6, YWHAE, YWHAG

Pathway: Recruitment of mitotic centrosome proteins and complexes
Reactome R-GGA-380270

Part of: Centrosome maturation

References, PMID: 18437411, 17178454